10181 (GEMsforTrophicLevels): Amino sugar and nucleotide sugar metabolism
Organism: Heterocephalus glaber
37 reactions and 34 genes.

1. HMR_3986
   2 chitin-component + H2O → chitobiose  (extracellular)
   Genes: Chit1
   Evidence: PMID 17267599

2. HMR_3988, EC 3.2.1.52
   chitobiose + H2O → 2 N-acetylglucosamine  (lysosome)
   Genes: Hexb or Hexd or Hexa
   Evidence: PMID 10481922, 2423070, 6219664, 758959

3. UDP-D-Glucuronate Carboxy-Lyase (UDP-D-Xylose-Forming) (HMR_4124), EC 4.1.1.35
   H+ + UDP-glucuronate → CO2 + UDP-xylose  (endoplasmic reticulum)
   Genes: Uxs1
   Evidence: PMID 11877387

4. HMR_4494, EC 2.7.1.1
   ATP + glucosamine → ADP + glucosamine-6-phosphate + H+  (cytosol)
   Genes: Hk2 or Hkdc1 or Hk1 or Hk3 or Gck or LOC101701852
   Evidence: PMID 16906315, 7061426, 7150652, 8717435

5. HMR_4299, EC 3.5.99.6
   glucosamine-6-phosphate + H2O → fructose-6-phosphate + H+ + NH3  (cytosol)
   Genes: Gnpda1 or Gnpda2
   Evidence: PMID 10481053, 12965206, 14484386, 7577655

6. HMR_4300, EC 2.6.1.16
   fructose-6-phosphate + glutamine → glucosamine-6-phosphate + glutamate  (cytosol)
   Genes: Gfpt1 or ENSHGLG00000018020
   Evidence: PMID 10806197, 1247594

7. HMR_4628, EC 2.3.1.4
   acetyl-CoA + glucosamine-6-phosphate → CoA + H+ + N-acetylglucosamine-6-phosphate  (cytosol)
   Genes: Gnpnat1 or ENSHGLG00000014767
   Evidence: PMID 10777580, 13428743, 2390284

8. HMR_4629, EC 3.5.1.25
   H2O + N-acetylglucosamine-6-phosphate → acetate + glucosamine-6-phosphate  (cytosol)
   Genes: Amdhd2

9. HMR_4631, EC 5.4.2.3
   N-acetylglucosamine-6-phosphate → N-acetylglucosamine-1-phosphate  (cytosol)
   Genes: Pgm3
   Evidence: PMID 11004509, 1149741

10. HMR_4158, EC 2.7.7.23
   H+ + N-acetylglucosamine-1-phosphate + UTP → PPi + UDP-N-acetylglucosamine  (cytosol)
   Genes: ENSHGLG00000004204 or Uap1 or Uap1l1
   Evidence: PMID 6303311

11. HMR_4159, EC 5.1.3.7
   UDP-N-acetyl-D-galactosamine ⇌ UDP-N-acetylglucosamine  (cytosol)
   Genes: Gale
   Evidence: PMID 11841944, 2820646, 656081

12. HMR_4526, EC 5.1.3.14
   H2O + UDP-N-acetylglucosamine → H+ + N-acetyl-D-mannosamine + UDP  (cytosol)
   Genes: Gne
   Evidence: PMID 10431835, 15748884, 3740419, 4337336, 5063602, 5417402, 9305887, 9305888

13. HMR_4527, EC 5.1.3.8
   N-acetyl-D-mannosamine ⇌ N-acetylglucosamine  (cytosol)
   Genes: Renbp
   Evidence: PMID 10502668, 11098137, 3977862, 3995085, 6303311, 9990133

14. HMR_4524, EC 2.7.1.59
   ATP + N-acetylglucosamine → ADP + H+ + N-acetylglucosamine-6-phosphate  (cytosol)
   Genes: Nagk
   Evidence: PMID 10824116, 9523722

15. HMR_4528, EC 2.7.1.60
   ATP + N-acetyl-D-mannosamine → ADP + H+ + N-acetylmannosamine-6-phosphate  (cytosol)
   Genes: Gne
   Evidence: PMID 10431835, 6303311

16. HMR_4529, EC 2.5.1.56, 2.5.1.57
   H2O + N-acetylmannosamine-6-phosphate + PEP → N-acetylneuraminate-9-phosphate + Pi  (cytosol)
   Genes: Nans
   Evidence: PMID 10749855, 11886839, 3977862, 6093772

17. HMR_4530, EC 3.1.3.29
   H2O + N-acetylneuraminate-9-phosphate → N-acetylneuraminate + Pi  (cytosol)
   Genes: Nanp
   Evidence: PMID 16237198, 6093772, 6651781

18. HMR_4531, EC 1.14.18.2
   H+ + N-acetylneuraminate + NADH + O2 → H2O + NAD+ + neungc  (cytosol)
   Evidence: PMID 11522391, 12192086

19. HMR_4532, EC 2.7.7.43
   CMP-neuNGc + PPi ⇌ CTP + neungc  (cytosol)
   Genes: Cmas
   Evidence: PMID 1577759, 422125, 4288894, 4803836, 9689047

20. HMR_8377, EC 2.7.7.43
   CTP + N-acetylneuraminate → CMP-N-acetylneuraminate + PPi  (cytosol)
   Genes: Cmas

21. HMR_8373
   N-acetyl-D-mannosamine + pyruvate ⇌ N-acetylneuraminate  (cytosol)
   Genes: ENSHGLG00000006907 or ENSHGLG00000010481

22. HMR_4525, EC 5.1.3.14
   H2O + UDP-N-acetylglucosamine → H+ + N-acetyl-D-mannosamine + UDP  (endoplasmic reticulum)
   Genes: Gne
   Evidence: PMID 10431835, 15748884, 3740419, 4337336, 5063602, 5417402, 9305887, 9305888

23. HMR_4533, EC 1.14.18.2
   CMP-neuNGc + H2O + NAD+ → CMP-N-acetylneuraminate + H+ + NADH + O2  (cytosol)
   Evidence: PMID 11211935, 2249689, 8112313

24. HMR_4534, EC 1.14.18.2
   CMP-neuNGc + H2O + NADP+ → CMP-N-acetylneuraminate + H+ + NADPH + O2  (cytosol)
   Evidence: PMID 10052592, 1964451, 2249689

25. HMR_4536, EC 2.7.7.43
   CMP-N-acetylneuraminate + PPi ⇌ CTP + N-acetylneuraminate  (nucleus)
   Genes: Cmas
   Evidence: PMID 6084482, 9689047

26. HMR_7696
   dTTP + glucose-1-phosphate + H+ → dTDP-glucose + PPi  (cytosol)

27. HMR_7697, EC 4.2.1.46
   dTDP-glucose → 4,6-dideoxy-4-oxo-dTDP-D-glucose + H2O  (cytosol)
   Genes: Tgds

28. HMR_8674
   4,6-dideoxy-4-oxo-dTDP-D-glucose → dTDP-4-dehydro-6-deoxy-L-mannose  (cytosol)

29. HMR_8675
   dTDP-4-dehydro-6-deoxy-L-mannose + H+ + NADPH → dTDP-6-deoxy-L-mannose + NADP+  (cytosol)

30. HMR_7698, EC 5.1.3.2
   dTDP-galactose ⇌ dTDP-glucose  (cytosol)
   Genes: Gale

31. HMR_8366
   ATP + N-acetylgalactosamine → ADP + H+ + N-acetylgalactosamine-1-phosphate  (cytosol)

32. HMR_8368
   H+ + N-acetylgalactosamine-1-phosphate + UTP → PPi + UDP-N-acetyl-D-galactosamine  (cytosol)

33. HMR_8367
   ITP + N-acetylgalactosamine → H+ + IDP + N-acetylgalactosamine-1-phosphate  (cytosol)

34. HMR_8371
   H2O + mannose-6-phosphate + PEP → 3-deoxy-D-glycero-D-galacto-2-nonulosonic acid-9-phosphate + Pi  (cytosol)
   Genes: Nans

35. HMR_8372
   3-deoxy-D-glycero-D-galacto-2-nonulosonic acid-9-phosphate + H2O → 3-deoxy-D-glycero-D-galacto-2-nonulosonic acid + Pi  (cytosol)

36. HMR_8375, EC 3.2.1.14
   chitin-component + H2O → N-acetylglucosamine  (cytosol)
   Genes: Chit1 or Chi3l1 or Mansc1

37. HMR_8672, EC 4.1.1.35
   H+ + UDP-glucuronate → CO2 + UDP-xylose  (Golgi apparatus)
   Genes: Uxs1